Degradation of flavonoids - Burkholderia stabilis
KEGG pathway bstl00946
Organism: Burkholderia stabilis (Prokaryotes > Bacteria > Betaproteobacteria > Burkholderia)
Projected from a reference pathway through KEGG orthologs, so not all of it need apply to this organism.
Class: Metabolism > Biosynthesis of other secondary metabolites

## Reactions
  Daidzin => Daidzein. Daidzin + H2O <=> Daidzein + beta-D-Glucose (R13051, EC 3.2.1.21). Catalysed by beta-glucosidase: BBJ41_19640.
  Genistin => Genistein. Genistin + H2O <=> Genistein + beta-D-Glucose (R13052, EC 3.2.1.21). Catalysed by beta-glucosidase: BBJ41_19640.
  Isoquercitrin => Quercetin. Isoquercitrin + H2O <=> Quercetin + beta-D-Glucose (R13065, EC 3.2.1.21). Catalysed by beta-glucosidase: BBJ41_19640.
  Naringenin 7-O-beta-D-glucoside => Naringenin. Naringenin 7-O-beta-D-glucoside + H2O <=> Naringenin + beta-D-Glucose (R13081, EC 3.2.1.21). Catalysed by beta-glucosidase: BBJ41_19640.
